# Homologous recombination - Rattus norvegicus (rat)
KEGG pathway rno03440
Organism: Rattus norvegicus (rat) (Eukaryotes > Animals > Mammals > Rodents)
Derived from the reference map by orthology, which does not show that the pathway is active here.
Class: Genetic Information Processing > Replication and repair

Homologous recombination (HR) is essential for the accurate repair of DNA double-strand breaks (DSBs), potentially lethal lesions. HR takes place in the late S-G2 phase of the cell cycle and involves the generation of a single-stranded region of DNA, followed by strand invasion, formation of a Holliday junction, DNA synthesis using the intact strand as a template, branch migration and resolution. It is investigated that RecA/Rad51 family proteins play a central role. The breast cancer susceptibility protein Brca2 and the RecQ helicase BLM (Bloom syndrome mutated) are tumor suppressors that maintain genome integrity, at least in part, through HR.

Interactions and regulation:
* Atm phosphorylates Brca1.
* Brca1 binds Brip1, Bard1, Rbbp8, Palb2 and Abraxas1.
* Brca1 is linked to Brca2 and Sem1 (relation type not given).
* Rbbp8 binds Mre11.
* Brip1 binds Topbp1.
* Brca2 binds Sem1.
* Palb2 binds Brca2.
* Rad50 binds Mre11 and Rbbp8.
* Rad50 is linked to Nbn (relation type not given).
* Babam1 binds Babam2, Brcc3dc/Brcc3 and Abraxas1.
* Babam1 is linked to Uimc1 (relation type not given).
* Sycp3 inhibits Brca2.

Genes:
* Ssbp1 (54304): single-stranded DNA-binding protein, mitochondrial precursor [K03111]
* Rad50 (64012): DNA repair protein RAD50 [K10866; EC 3.6.-.-]
* Mre11 (64046): double-strand break repair protein MRE11 [K10865]
* Nbn (85482): nibrin [K10867]
* Atm (300711): serine-protein kinase ATM [K04728; EC 2.7.11.1]
* Brca1 (497672): breast cancer type 1 susceptibility protein homolog [K10605; EC 2.3.2.27]
* Bard1 (64557): BRCA1-associated RING domain protein 1 [K10683]
* Rbbp8 (291787): DNA endonuclease RBBP8 [K20773; EC 3.1.-.-]
* Brip1 (360588): Fanconi anemia group J protein [K15362; EC 5.6.2.3]
* Topbp1 (315969): LOW QUALITY PROTEIN: DNA topoisomerase 2-binding protein 1 [K10728]
* Abraxas1 (289468): BRCA1-A complex subunit Abraxas 1 [K20774]
* Uimc1 (290997): BRCA1-A complex subunit RAP80 [K20775]
* Babam1 (290631): BRISC and BRCA1-A complex member 1 [K20776]
* Babam2 (362704): BRISC and BRCA1-A complex member 2 [K12173]
* Brcc3 (316794): lys-63-specific deubiquitinase BRCC36 [K11864; EC 3.4.19.-]
* Brcc3dc (103692848): lys-63-specific deubiquitinase BRCC36-like [K11864; EC 3.4.19.-]
* Palb2 (293452): partner and localizer of BRCA2 [K10897]
* Brca2 (360254): breast cancer type 2 susceptibility protein homolog [K08775]
* Sem1 (680532): 26S proteasome complex subunit DSS1 [K10881]
* Sycp3 (25561): synaptonemal complex protein 3 [K19528]
* Rpa1 (287524): replication protein A 70 kDa DNA-binding subunit [K07466]
* Rpa2 (59102): replication protein A 32 kDa subunit [K10739]
* Rpa3 (296883): replication protein A 14 kDa subunit [K10740]
* Rad51 (499870): DNA repair protein RAD51 homolog 1 [K04482]
* Rad52 (297561): DNA repair protein RAD52 homolog [K10873]
* Rad51b (500679): DNA repair protein RAD51 homolog 2 isoform X4 [K10869]
* Rad51c (497976): DNA repair protein RAD51 homolog 3 [K10870]
* Rad51d (303375): DNA repair protein RAD51 homolog 4 [K10871]
* Xrcc2 (499966): DNA repair protein XRCC2 [K10879]
* Xrcc3 (102551085): DNA repair protein XRCC3 isoform X1 [K10880]
* Rad54l (298429): DNA repair and recombination protein RAD54-like [K10875; EC 5.6.2.-]
* Rad54b (313063): fibrinogen silencer-binding protein [K10877; EC 5.6.2.-]
* Pold1 (59294): DNA polymerase delta catalytic subunit [K02327; EC 2.7.7.7]
* Pold2 (289758): DNA polymerase delta subunit 2 [K02328]
* Pold3 (293144): DNA polymerase delta subunit 3 [K03504]
* Pold4 (361698): DNA polymerase delta subunit 4 [K03505]
* Blm (308755): Bloom syndrome protein isoform X4 [K10901; EC 5.6.2.4]
* Top3a (303194): DNA topoisomerase 3-alpha isoform X1 [K03165; EC 5.6.2.1]
* Top3b (287930): DNA topoisomerase 3-beta-1 [K03165; EC 5.6.2.1]
* Mus81 (293678): crossover junction endonuclease MUS81 [K08991; EC 3.1.22.-]
* Eme1 (287634): crossover junction endonuclease EME1 [K10882; EC 3.1.22.-]
